Organism: Tripterygium wilfordii
Source: MapMan bin assignment (PLAZA 5.0)

Alpha subcomplex (16):
TWI18G1269, TWI09G1514, TWI74G0194, TWI38G0338, TWI23G0858, TWI74G0500, TWI59G0786, TWI74G1491, TWI53G0471, TWI36G0882, TWI12G0869, TWI09G0335, TWI14G1326, TWI73G1246, TWI73G0788, TWI81G0357

Carbonic anhydrase component (3):
TWI12G0008, TWI36G1345, TWI56G0613

Component CAL (2):
TWI23G0950 TWI14G1281

Beta subcomplex (20):
TWI77G0558, TWI34G1227, TWI75G0748, TWI81G0033, TWI12G0416, TWI60G0557, TWI15G0944, TWI53G0286, TWI60G1376, TWI56G0163, TWI77G0905, TWI34G0893, TWI63G0907, TWI81G1036, TWI63G1647, TWI79G1074, TWI60G0435, TWI31G1415, TWI59G0768, TWI23G0165

Component NduFS4 (2):
TWI12G0106, TWI56G0806

Component NduFS5 (2):
TWI14G1007, TWI23G0618

Component NduFS6 (2):
TWI38G1314, TWI39G0757

Component NDUFC1 (2):
TWI23G0263, TWI59G0525

Component NDUFC2 (2):
TWI15G0858 TWI38G0021

Component P1 (2):
TWI18G1296, TWI75G1041

Component P2 (1):
TWI31G0143

MapMan bin: Cellular respiration > oxidative phosphorylation > NADH dehydrogenase complex > non-core modules
Identifier: 2.4.1.4
Parent bin: Cellular respiration > oxidative phosphorylation > NADH dehydrogenase complex
Child terms with annotated genes: Cellular respiration > oxidative phosphorylation > NADH dehydrogenase complex > non-core modules > alpha subcomplex (16); Cellular respiration > oxidative phosphorylation > NADH dehydrogenase complex > non-core modules > carbonic anhydrase component (gamma-CA) (3); Cellular respiration > oxidative phosphorylation > NADH dehydrogenase complex > non-core modules > component CAL (2); Cellular respiration > oxidative phosphorylation > NADH dehydrogenase complex > non-core modules > beta subcomplex (20); Cellular respiration > oxidative phosphorylation > NADH dehydrogenase complex > non-core modules > component NduFS4 (2); Cellular respiration > oxidative phosphorylation > NADH dehydrogenase complex > non-core modules > component NduFS5 (2); Cellular respiration > oxidative phosphorylation > NADH dehydrogenase complex > non-core modules > component NduFS6 (2); Cellular respiration > oxidative phosphorylation > NADH dehydrogenase complex > non-core modules > component NDUFC1 (2); Cellular respiration > oxidative phosphorylation > NADH dehydrogenase complex > non-core modules > component NDUFC2 (2); Cellular respiration > oxidative phosphorylation > NADH dehydrogenase complex > non-core modules > component P1 (2); Cellular respiration > oxidative phosphorylation > NADH dehydrogenase complex > non-core modules > component P2 (1)
